Protein translocation > chloroplast > inner envelope TIC translocation system > TIC-20 complex > component Tic56
Coffea canephora, MapMan bin assignment (PLAZA 5.0)

Identifier: 23.1.3.1.4
Parent bin: Protein translocation > chloroplast > inner envelope TIC translocation system > TIC-20 complex

Genes assigned to this bin (1):
- Cc06_g00920
